# Lysine biosynthesis - Brucella anthropi OAB
KEGG pathway oah00300
Organism: Brucella anthropi OAB (Prokaryotes > Bacteria > Alphaproteobacteria > Brucella)
Derived from the reference map by orthology, which does not show that the pathway is active here.
Class: Metabolism > Amino acid metabolism

Lysine biosynthesis, succinyl-DAP pathway, aspartate => lysine (module M00016, complete in this genome):
1) L-Aspartate => 4-Phospho-L-aspartate. ATP + L-Aspartate <=> ADP + 4-Phospho-L-aspartate (R00480, EC 2.7.2.4). Catalysed by aspartate kinase: DR92_577.
2) 4-Phospho-L-aspartate => L-Aspartate 4-semialdehyde. L-Aspartate 4-semialdehyde + Orthophosphate + NADP+ <=> 4-Phospho-L-aspartate + NADPH + H+ (R02291, EC 1.2.1.11). Catalysed by aspartate-semialdehyde dehydrogenase: asd (DR92_3198).
3) L-Aspartate 4-semialdehyde => (2S,4S)-4-Hydroxy-2,3,4,5-tetrahydrodipicolinate. L-Aspartate 4-semialdehyde + Pyruvate <=> (2S,4S)-4-Hydroxy-2,3,4,5-tetrahydrodipicolinate + H2O (R10147, EC 4.3.3.7). Catalysed by 4-hydroxy-tetrahydrodipicolinate synthase: dapA (DR92_3194), dapA (DR92_1704), dapA (DR92_2581), DR92_3152, dapA (DR92_2118).
4) (2S,4S)-4-Hydroxy-2,3,4,5-tetrahydrodipicolinate => 2,3,4,5-Tetrahydrodipicolinate. 2,3,4,5-Tetrahydrodipicolinate + NAD+ + H2O <=> (2S,4S)-4-Hydroxy-2,3,4,5-tetrahydrodipicolinate + NADH + H+ (R04198, EC 1.17.1.8). Catalysed by 4-hydroxy-tetrahydrodipicolinate reductase: dapB (DR92_894). Alternatively: 2,3,4,5-Tetrahydrodipicolinate + NADP+ + H2O <=> (2S,4S)-4-Hydroxy-2,3,4,5-tetrahydrodipicolinate + NADPH + H+ (R04199, EC 1.17.1.8). Catalysed by 4-hydroxy-tetrahydrodipicolinate reductase: dapB.
5) 2,3,4,5-Tetrahydrodipicolinate => N-Succinyl-2-L-amino-6-oxoheptanedioate. Succinyl-CoA + 2,3,4,5-Tetrahydrodipicolinate + H2O <=> CoA + N-Succinyl-2-L-amino-6-oxoheptanedioate (R04365, EC 2.3.1.117). Catalysed by 2,3,4,5-tetrahydropyridine-2,6-dicarboxylate N-succinyltransferase: dapD (DR92_919).
6) N-Succinyl-2-L-amino-6-oxoheptanedioate <=> N-Succinyl-LL-2,6-diaminoheptanedioate. N-Succinyl-LL-2,6-diaminoheptanedioate + 2-Oxoglutarate <=> N-Succinyl-2-L-amino-6-oxoheptanedioate + L-Glutamate (R04475, EC 2.6.1.17). Catalysed by acetylornithine/N-succinyldiaminopimelate aminotransferase: argD (DR92_2547); N-succinyldiaminopimelate aminotransferase: DR92_2699.
7) N-Succinyl-LL-2,6-diaminoheptanedioate => LL-2,6-Diaminoheptanedioate. N-Succinyl-LL-2,6-diaminoheptanedioate + H2O <=> Succinate + LL-2,6-Diaminoheptanedioate (R02734, EC 3.5.1.18). Catalysed by succinyl-diaminopimelate desuccinylase: dapE (DR92_915).
8) LL-2,6-Diaminoheptanedioate <=> meso-2,6-Diaminoheptanedioate (R02735, EC 5.1.1.7). Catalysed by diaminopimelate epimerase: dapF (DR92_468).
9) meso-2,6-Diaminoheptanedioate => L-Lysine. meso-2,6-Diaminoheptanedioate <=> L-Lysine + CO2 (R00451, EC 4.1.1.20). Catalysed by diaminopimelate decarboxylase: lysA (DR92_539).

Further reactions:
meso-2,6-Diaminoheptanedioate => UDP-N-acetylmuramoyl-L-alanyl-gamma-D-glutamyl-meso-2,6-diaminopimelate. ATP + UDP-N-acetylmuramoyl-L-alanyl-D-glutamate + meso-2,6-Diaminoheptanedioate <=> ADP + Orthophosphate + UDP-N-acetylmuramoyl-L-alanyl-gamma-D-glutamyl-meso-2,6-diaminopimelate (R02788, EC 6.3.2.13). Catalysed by UDP-N-acetylmuramoyl-L-alanyl-D-glutamate--2,6-diaminopimelate ligase: murE (DR92_1223).
UDP-N-acetylmuramoyl-L-alanyl-gamma-D-glutamyl-meso-2,6-diaminopimelate => UDP-N-acetylmuramoyl-L-alanyl-D-glutamyl-6-carboxy-L-lysyl-D-alanyl-D-alanine. ATP + UDP-N-acetylmuramoyl-L-alanyl-gamma-D-glutamyl-meso-2,6-diaminopimelate + D-Alanyl-D-alanine <=> ADP + Orthophosphate + UDP-N-acetylmuramoyl-L-alanyl-D-glutamyl-6-carboxy-L-lysyl-D-alanyl-D-alanine (R04617, EC 6.3.2.10). Catalysed by UDP-N-acetylmuramoyl-tripeptide--D-alanyl-D-alanine ligase: murF (DR92_1224).
L-Homoserine <=> L-Aspartate 4-semialdehyde. L-Homoserine + NAD+ <=> L-Aspartate 4-semialdehyde + NADH + H+ (R01773, EC 1.1.1.3). Catalysed by homoserine dehydrogenase: DR92_1407.
L-Homoserine <=> L-Aspartate 4-semialdehyde. L-Homoserine + NADP+ <=> L-Aspartate 4-semialdehyde + NADPH + H+ (R01775, EC 1.1.1.3). Catalysed by homoserine dehydrogenase: DR92_1407.

Compounds on the reference map, across all species:
Acetyl-CoA; 2-Oxoglutarate; L-Lysine; L-Aspartate; L-Homoserine; 2-Oxoadipate; L-Aspartate 4-semialdehyde; N6-(L-1,3-Dicarboxypropyl)-L-lysine; LL-2,6-Diaminoheptanedioate; meso-2,6-Diaminoheptanedioate; L-2-Aminoadipate; (R)-2-Hydroxybutane-1,2,4-tricarboxylate; 4-Phospho-L-aspartate; L-2-Amino-6-oxoheptanedioate; 2,3,4,5-Tetrahydrodipicolinate; (Z)-But-1-ene-1,2,4-tricarboxylate; L-2-Aminoadipate 6-semialdehyde; N6-Acetyl-LL-2,6-diaminoheptanedioate; N-Succinyl-LL-2,6-diaminoheptanedioate; N-Succinyl-2-L-amino-6-oxoheptanedioate; UDP-N-acetylmuramoyl-L-alanyl-gamma-D-glutamyl-meso-2,6-diaminopimelate; UDP-N-acetylmuramoyl-L-alanyl-D-glutamyl-6-carboxy-L-lysyl-D-alanyl-D-alanine; alpha-Aminoadipoyl-S-acyl enzyme; N-Acetyl-L-2-amino-6-oxopimelate; L-2-Aminoadipate adenylate; Homoisocitrate; L-Pyrrolysine; LysW-gamma-L-alpha-aminoadipate; LysW-gamma-L-alpha-aminoadipyl 6-phosphate; LysW-gamma-L-alpha-aminoadipate 6-semialdehyde; LysW-gamma-L-lysine; (2S,4S)-4-Hydroxy-2,3,4,5-tetrahydrodipicolinate; (2R,3R)-3-Methylornithine; (2R,3R)-3-Methylornithinyl-N6-lysine; (2R,3R)-3-Methylglutamyl-5-semialdehyde-N6-lysine

Modules complete in this genome:
Lysine biosynthesis, succinyl-DAP pathway, aspartate => lysine (M00016)

Related pathways:
Glycolysis / Gluconeogenesis; Citrate cycle (TCA cycle); Alanine, aspartate and glutamate metabolism; Glycine, serine and threonine metabolism; Lysine degradation; Peptidoglycan biosynthesis; Pyruvate metabolism
